Tricarboxylic acid cycle in Neorhodopirellula pilleata

Class: Carbohydrate metabolism. Proteins placed by automatic annotation (unreviewed entries).

Sub-pathway: (S)-malate from fumarate
Step 1 of 1: fumarate hydratase (EC 4.2.1.2). Genes: fumC (Pla100_08050, A0A5C6AVT8)
  (S)-malate = fumarate + H2O [RHEA:12460]

Sub-pathway: isocitrate from oxaloacetate
Step 1 of 2: citrate synthase (unknown stereospecificity) (EC 2.3.3.16); citrate (Si)-synthase (EC 2.3.3.1). Genes: gltA2 (Pla100_34250, A0A5C6A713)
  oxaloacetate + acetyl-CoA + H2O = citrate + CoA + H(+) [RHEA:16845]
Step 2 of 2: aconitate hydratase (EC 4.2.1.3); 2-methylisocitrate dehydratase (EC 4.2.1.99). Genes: acn (Pla100_62570, A0A5C5ZFS7)
  citrate = D-threo-isocitrate [RHEA:10336]
  (2S,3R)-3-hydroxybutane-1,2,3-tricarboxylate = 2-methyl-cis-aconitate + H2O [RHEA:17941]

Sub-pathway: succinate from succinyl-CoA (ligase route)
Step 1 of 1: succinate--CoA ligase (ADP-forming) (EC 6.2.1.5); succinate--CoA ligase (GDP-forming) (EC 6.2.1.4). Genes: sucD_1 (Pla100_13480, A0A5C6ANJ5), sucC (Pla100_13490, A0A5C6ATZ0)
  succinate + ATP + CoA = succinyl-CoA + ADP + phosphate [RHEA:17661]
  GTP + succinate + CoA = succinyl-CoA + GDP + phosphate [RHEA:22120]
